Urea cycle in Photobacterium phosphoreum
Subsystem of Photobacterium_phosphoreum_MAG_02_testmultiplegenomes (TheMEMOLab/SalmonMicrobialGenomeAtlas_SMGA), a genome-scale metabolic model of Photobacterium phosphoreum. It holds 5 reactions and 8 genes.

- Acetyl-CoA + L-glutamate -> N-acetyl-L-glutamate(2-) + Coenzyme A + proton in the cytosol. N-acetylglutamate synthase (EC 2.3.1.1), encoded by (Photobacterium_phosphoreum_MAG_02__testmultiplegenomes.RAST.CDS.1475 or Photobacterium_phosphoreum_MAG_02__testmultiplegenomes.RAST.CDS.804 or Photobacterium_phosphoreum_MAG_02__testmultiplegenomes.RAST.CDS.505 or Photobacterium_phosphoreum_MAG_02__testmultiplegenomes.RAST.CDS.2342) or Photobacterium_phosphoreum_MAG_02__testmultiplegenomes.RAST.CDS.2344.
- N(2)-acetyl-L-ornithine + Water <-> Acetate + Ornithine in the cytosol. Acetylornithine deacetylase, reversible, encoded by Photobacterium_phosphoreum_MAG_02__testmultiplegenomes.RAST.CDS.2973.
- Carbamoyl phosphate + Ornithine <-> L-citrulline + proton + hydrogenphosphate in the cytosol. ornithine carbamoyltransferase (EC 2.1.3.3), encoded by Photobacterium_phosphoreum_MAG_02__testmultiplegenomes.RAST.CDS.3216.
- 2-acetamido-5-oxopentanoate + Nicotinamide adenine dinucleotide phosphate + hydrogenphosphate <-> N-acetyl-L-gamma-glutamyl phosphate(3-) + proton + Nicotinamide adenine dinucleotide phosphate - reduced in the cytosol. N-acetyl-g-glutamyl-phosphate reductase (EC 1.2.1.38), encoded by Photobacterium_phosphoreum_MAG_02__testmultiplegenomes.RAST.CDS.801.
- L-Glutamate 5-semialdehyde -> 1-Pyrroline-5-carboxylate + Water + proton in the cytosol. L-Glutamate 5-Semialdehyde Dehydratase (Spontaneous), no gene assigned.